Pathway: Biotin metabolism - Actinoalloteichus caeruleus
KEGG pathway acau00780
Organism: Actinoalloteichus caeruleus (Prokaryotes > Bacteria > Actinomycetota > Actinoalloteichus)
The steps and any description are KEGG's general ones. This genome's genes are matched to them by orthology.
Only part of this genome's gene assignments is listed here.
Class: Metabolism > Metabolism of cofactors and vitamins

Reactions:
3-Ketoglutaryl-[acp] methyl ester => 3-Hydroxyglutaryl-[acp] methyl ester. 3-Ketoglutaryl-[acp] methyl ester + NADPH + H+ <=> 3-Hydroxyglutaryl-[acp] methyl ester + NADP+ (R10116, EC 1.1.1.100). Catalysed by 3-oxoacyl-[acyl-carrier protein] reductase: ACOJVX_00770.
3-Ketopimeloyl-[acp] methyl ester => 3-Hydroxypimeloyl-[acp] methyl ester. 3-Ketopimeloyl-[acp] methyl ester + NADPH + H+ <=> 3-Hydroxypimeloyl-[acp] methyl ester + NADP+ (R10120, EC 1.1.1.100). Catalysed by 3-oxoacyl-[acyl-carrier protein] reductase: ACOJVX_00770.
7,8-Diaminononanoate => Dethiobiotin. ATP + 7,8-Diaminononanoate + CO2 <=> ADP + Orthophosphate + Dethiobiotin (R03182, EC 6.3.3.3). Catalysed by dethiobiotin synthetase: bioD (ACOJVX_17675).
Dethiobiotin => Biotin. Dethiobiotin + Sulfur donor + 2 S-Adenosyl-L-methionine + 2 e- + 2 H+ <=> Biotin + 2 L-Methionine + 2 5'-Deoxyadenosine (R01078, EC 2.8.1.6). Catalysed by biotin synthase: bioB (ACOJVX_17670).
8-Amino-7-(carboxyamino)nonanoate => Dethiobiotin. 8-Amino-7-(carboxyamino)nonanoate + ATP <=> Dethiobiotin + ADP + Orthophosphate (R12934, EC 6.3.3.3). Catalysed by dethiobiotin synthetase: bioD.

Modules complete in this genome:
Biotin biosynthesis, pimeloyl-ACP/CoA => biotin (M00123)
